Organism: Hymenobacter mucosus. Proteins placed by automatic annotation (unreviewed entries).

Other members. Genes: SAMN06269173_102389 (A0A238WA69)

Pathway: UMP biosynthesis via salvage pathway (pyrimidine metabolism) in Hymenobacter mucosus.
